# Cell cycle organisation > mitosis and meiosis > meiotic recombination > meiotic double strand break processing > MRE11-RAD50-NBS1 (MRN) complex

Organism: Aquilegia oxysepala
Source: MapMan bin assignment (PLAZA 5.0)

Cell cycle organisation > mitosis and meiosis > meiotic recombination > meiotic double strand break processing > MRE11-RAD50-NBS1 (MRN) complex > component MRE11 (1):
Aqoxy1G03881

Cell cycle organisation > mitosis and meiosis > meiotic recombination > meiotic double strand break processing > MRE11-RAD50-NBS1 (MRN) complex > component RAD50 (2):
Aqoxy2G03932, Aqoxy430s001

Cell cycle organisation > mitosis and meiosis > meiotic recombination > meiotic double strand break processing > MRE11-RAD50-NBS1 (MRN) complex > component NBS1 (1):
Aqoxy3G04298

Identifier: 13.3.5.3.1
Parent bin: Cell cycle organisation > mitosis and meiosis > meiotic recombination > meiotic double strand break processing
Child terms with annotated genes: Cell cycle organisation > mitosis and meiosis > meiotic recombination > meiotic double strand break processing > MRE11-RAD50-NBS1 (MRN) complex > component MRE11 (1); Cell cycle organisation > mitosis and meiosis > meiotic recombination > meiotic double strand break processing > MRE11-RAD50-NBS1 (MRN) complex > component RAD50 (2); Cell cycle organisation > mitosis and meiosis > meiotic recombination > meiotic double strand break processing > MRE11-RAD50-NBS1 (MRN) complex > component NBS1 (1)
